# ecm1
Organism: Xenopus tropicalis

Receptors in cell-cell communication lists:
itgb4: listed by ConnectomeDB2025; inferred from the human pair; PMID 29059156